Organism: Qingshengfaniella alkalisoli. Proteins placed by automatic annotation (unreviewed entries).

Sub-pathway: L-threonine from L-aspartate
Step 1 of 5: aspartate kinase (EC 2.7.2.4). Genes: FPZ52_07650 (A0A5B8I755)
  L-aspartate + ATP = 4-phospho-L-aspartate + ADP [RHEA:23776]
Step 2 of 5: aspartate-semialdehyde dehydrogenase (EC 1.2.1.11). Genes: asd (FPZ52_09235, A0A5B8I7J8)
  L-aspartate 4-semialdehyde + phosphate + NADP(+) = 4-phospho-L-aspartate + NADPH + H(+) [RHEA:24284]
Step 5 of 5: threonine synthase (EC 4.2.3.1). Genes: FPZ52_07690 (A0A5B8IVM1)
  O-phospho-L-homoserine + H2O = L-threonine + phosphate [RHEA:10840]

Not placed at a step:
Other members. Genes: FPZ52_03925 (A0A5B8IVH2)

Pathway: L-threonine biosynthesis (amino-acid biosynthesis) in Qingshengfaniella alkalisoli.
